D-ribose degradation in Papilio xuthus

Class: Carbohydrate metabolism. Proteins placed by automatic annotation (unreviewed entries).

Sub-pathway: D-ribose 5-phosphate from beta-D-ribopyranose
Step 2 of 2: ribokinase (EC 2.7.1.15). Genes: RR46_13812 (A0A194PGS7)
  D-ribose + ATP = D-ribose 5-phosphate + ADP + H(+) [RHEA:13697]
